A KEGG organism pathway
Organism: Luteibacter pinisoli (Prokaryotes > Bacteria > other Gammaproteobacteria > Luteibacter)
Derived from the reference map by orthology, which does not show that the pathway is active here.

Interactions and regulation (reference wiring, genes placed by orthology)
* FIV34_16055 [moaD] binds moeB.
* FIV34_16055 [moaD] activates FIV34_16050 [MOCS2B].

Genes
* FIV34_05255: sulfurtransferase [K01011; EC 2.8.1.1, 2.8.1.2]
* mnmA (FIV34_06975): tRNA 2-thiouridine(34) synthase MnmA [K00566; EC 2.8.1.13]
* FIV34_16050: molybdenum cofactor biosynthesis protein MoaE [K03635; EC 2.8.1.12]
* moaA (FIV34_16060): GTP 3',8-cyclase MoaA [K03639; EC 4.1.99.22]
* FIV34_16055: MoaD/ThiS family protein [K03636]
* moeB (FIV34_10365): molybdopterin-synthase adenylyltransferase MoeB [K21147; EC 2.7.7.80, 2.7.7.-, 2.8.1.11, 2.8.1.-]
* FIV34_16045: bifunctional molybdenum cofactor biosynthesis protein MoaC/MoaB [K03637; EC 4.6.1.17]
* thiS (FIV34_03025): sulfur carrier protein ThiS [K03154]

This pathway is Sulfur relay system - Luteibacter pinisoli.
KEGG pathway lpy04122
Class: Genetic Information Processing > Folding, sorting and degradation
